# Galactose metabolism - Hymenobacter yonginensis
KEGG pathway hyk00052
Organism: Hymenobacter yonginensis (Prokaryotes > Bacteria > Bacteroidota > Hymenobacter)
Projected from a reference pathway through KEGG orthologs, so not all of it need apply to this organism.
Class: Metabolism > Carbohydrate metabolism

## Galactose degradation, Leloir pathway, galactose => alpha-D-glucose-1P (module M00632, complete in this genome)
1) D-Galactose <=> alpha-D-Galactose (R10619, EC 5.1.3.3). Catalysed by aldose 1-epimerase: O9Z63_03015.
2) alpha-D-Galactose => alpha-D-Galactose 1-phosphate. ATP + alpha-D-Galactose <=> ADP + alpha-D-Galactose 1-phosphate (R01092, EC 2.7.1.6). Catalysed by galactokinase: galK (O9Z63_03035).
3) alpha-D-Galactose 1-phosphate + UDP-glucose <=> UDP-alpha-D-galactose + D-Glucose 1-phosphate. UDP-glucose + alpha-D-Galactose 1-phosphate <=> D-Glucose 1-phosphate + UDP-alpha-D-galactose (R00955, EC 2.7.7.12). Catalysed by UDPglucose--hexose-1-phosphate uridylyltransferase: O9Z63_03030.
4) UDP-alpha-D-galactose <=> UDP-glucose. UDP-glucose <=> UDP-alpha-D-galactose (R00291, EC 5.1.3.2). Catalysed by UDP-glucose 4-epimerase: galE (O9Z63_17970).

## Further reactions
- UDP-alpha-D-galactose <=> UDP-alpha-D-galactofuranose (R00505, EC 5.4.99.9). Catalysed by UDP-galactopyranose mutase: glf (O9Z63_13860).
- D-Tagatose 6-phosphate <=> D-Tagatose 1,6-bisphosphate. D-Tagatose 6-phosphate + ATP <=> D-Tagatose 1,6-bisphosphate + ADP (R03236, EC 2.7.1.11). Catalysed by 6-phosphofructokinase 1: pfkA (O9Z63_09675); 6-phosphofructokinase 2: O9Z63_00525.
- D-Tagatose 6-phosphate <=> D-Tagatose 1,6-bisphosphate. CTP + D-Tagatose 6-phosphate <=> CDP + D-Tagatose 1,6-bisphosphate (R03237, EC 2.7.1.11). Catalysed by 6-phosphofructokinase 1: pfkA; 6-phosphofructokinase 2: O9Z63_00525.
- D-Tagatose 6-phosphate <=> D-Tagatose 1,6-bisphosphate. UTP + D-Tagatose 6-phosphate <=> UDP + D-Tagatose 1,6-bisphosphate (R03238, EC 2.7.1.11). Catalysed by 6-phosphofructokinase 1: pfkA; 6-phosphofructokinase 2: O9Z63_00525.
- D-Tagatose 6-phosphate <=> D-Tagatose 1,6-bisphosphate. ITP + D-Tagatose 6-phosphate <=> IDP + D-Tagatose 1,6-bisphosphate (R03239, EC 2.7.1.11). Catalysed by 6-phosphofructokinase 1: pfkA; 6-phosphofructokinase 2: O9Z63_00525.
- Sucrose => D-Glucose + D-Fructose. Sucrose + H2O <=> D-Fructose + D-Glucose (R00801, EC 3.2.1.20). Catalysed by alpha-glucosidase: O9Z63_11495.
- D-Glucose 1-phosphate <=> alpha-D-Glucose 6-phosphate (R00959, EC 5.4.2.2). Catalysed by phosphoglucomutase: O9Z63_10340.

## Compounds on the reference map, across all species
UDP-glucose; D-Glucose; UDP-alpha-D-galactose; D-Fructose 6-phosphate; Sucrose; D-Fructose; D-Glucose 1-phosphate; Glycerone phosphate; Glycerol; D-Glyceraldehyde 3-phosphate; D-Galactose; myo-Inositol; D-Mannose; Lactose; alpha-D-Glucose; alpha-D-Galactose 1-phosphate; Raffinose; D-Glyceraldehyde; alpha-D-Glucose 6-phosphate; D-Sorbitol; D-Tagatose; D-Galactonate; alpha-D-Galactose; D-Tagatose 6-phosphate; D-Galactose 6-phosphate; N-Acetyl-D-galactosamine; 2-Dehydro-3-deoxy-D-galactonate; alpha-D-Galactosyl-(1->3)-1D-myo-inositol; 2-Dehydro-3-deoxy-6-phospho-D-galactonate; Stachyose; Galactitol; D-Galactosamine; D-Galactono-1,5-lactone; D-Galactono-1,4-lactone; UDP-alpha-D-galactofuranose; D-Tagatose 1,6-bisphosphate; Lactose 6'-phosphate; Melibiitol; Epimelibiose; 3-beta-D-Galactosyl-sn-glycerol; Melibiose; D-Gal alpha 1->6D-Gal alpha 1->6D-Glucose; Galactan; Galactitol 1-phosphate; N-Acetyl-D-galactosamine 6-phosphate; D-Galactosamine 6-phosphate

## Modules complete in this genome
- Galactose degradation, Leloir pathway, galactose => alpha-D-glucose-1P (M00632)
- UDP-Gal biosynthesis, Gal => UDP-Gal (M00554)
- UDP-Galf biosynthesis, UDP-Glc => UDP-Galf (M01004)

## Related pathways
- Glycolysis / Gluconeogenesis; Pentose phosphate pathway; Pentose and glucuronate interconversions; Fructose and mannose metabolism; Amino sugar and nucleotide sugar metabolism
